Serine biosynthesis in Cylindrospermopsis raciborskii N8

Genome GCF_018139025.1 (Cyanobacteriota); 2 of 4 orthologous groups present.

- SerA, Phosphoglycerate dehydrogenase (COG0111; EC 1.1.1.95): J9B92_RS00455 (WP_006276725.1, 526 aa), J9B92_RS07905 (WP_096547383.1, 327 aa)
  (2R)-3-phosphoglycerate + NAD(+) = 3-phosphooxypyruvate + NADH + H(+)
- GlyA, Glycine/serine hydroxymethyltransferase (COG0112; EC 2.1.2.1): J9B92_RS09330 (WP_211941647.1, 427 aa)
  (6R)-5,10-methylene-5,6,7,8-tetrahydrofolate + glycine + H2O = (6S)-5,6,7,8-tetrahydrofolate + L-serine
Not found in this genome: SerC (COG1932), SerB (COG0560)
